Nutrient uptake > metal homeostasis > copper > regulation
Acer truncatum, MapMan bin assignment (PLAZA 5.0)

Identifier: 25.4.3.1
Parent bin: Nutrient uptake > metal homeostasis > copper
Child terms with annotated genes: Nutrient uptake > metal homeostasis > copper > regulation > copper homeostasis regulator (SPL7) (1); Nutrient uptake > metal homeostasis > copper > regulation > copper homeostasis co-regulator (KIN17) (2); Nutrient uptake > metal homeostasis > copper > regulation > bHLH-Ib-class iron/copper homeostasis regulator (2)

Nutrient uptake > metal homeostasis > copper > regulation > copper homeostasis regulator (SPL7) (1):
Atru.chr4.2720

Nutrient uptake > metal homeostasis > copper > regulation > copper homeostasis co-regulator (KIN17) (2):
- Atru.chr11.11
- Atru.chr4.2829

Nutrient uptake > metal homeostasis > copper > regulation > bHLH-Ib-class iron/copper homeostasis regulator (2):
Atru.chr1.1451 Atru.chr1.1450
